AGORA2 Bacillus sonorensis L12: Glycerophospholipid metabolism (part 2 of 2)
Organism: Bacillus sonorensis L12
182 reactions and 32 genes.

reaction | equation | compartment | EC | gene rule | PMID
isotetradecanoyl-1-acylglycerol-3-phosphate O-acyltransferase | 1-isotetradecanoyl-sn-glycerol 3-phosphate (12-methyl-tridecanoyl, iso-C14) + fa1coa,Iso-C14:0 CoA Isotetradecanoyl-CoA → Coenzyme A + proton + 1,2-diisotetradecanoyl-sn-glycerol 3-phosphate (12-methyl-tridecanoyl, iso-C14) | cytosol | 2.3.1.51 | g.31657.CDS.336 | -
isotetradecanoyl-phosphatidate cytidylyltransferase | CTP + proton + 1,2-diisotetradecanoyl-sn-glycerol 3-phosphate (12-methyl-tridecanoyl, iso-C14) → CDP-1,2-diisotetradecanoylglycerol (12-methyl-tridecanoyl, iso-C14) + Diphosphate | cytosol | 2.7.7.41 | g.31657.CDS.2477 | -
isotetradecanoyl-CDPdiacylglycerolsn-glycerol-3-phosphate 3-phosphatidyltransferase | CDP-1,2-diisotetradecanoylglycerol (12-methyl-tridecanoyl, iso-C14) + Glycerol 3-phosphate → CMP + proton + Phosphatidylglycerophosphate (12-methyltridecanoyl, iso-C14) | cytosol | 2.7.8.5 | g.31657.CDS.2095 | -
isotetradecanoyl-CDPdiacylglycerol-serine O-phosphatidyltransferase | CDP-1,2-diisotetradecanoylglycerol (12-methyl-tridecanoyl, iso-C14) + L-serine → CMP + proton + Phosphatidylserine (12-methyl-tridecanoyl, iso-C14) | cytosol | 2.7.8.8 | g.31657.CDS.3292 | -
isotetradecanoyl-phosphatidylserine decarboxylase | proton + Phosphatidylserine (12-methyl-tridecanoyl, iso-C14) → Carbon dioxide + Phosphatidylethanolamine (12-methyl-tridecanoyl, iso-C14) | cytosol | 4.1.1.65 | g.31657.CDS.2959 | -
isopentadecanoyl-glycerol-3-phosphate O-acyltransferase | Glycerol 3-phosphate + proton + fa3coa,Iso-C15:0 CoA Isopentadecanoyl-CoA → 1-isopentadecanoyl-sn-glycerol 3-phosphate (13-methyl-tetradecanoyl, iso-C15) + Coenzyme A | cytosol | 2.3.1.15 | g.31657.CDS.1904 and (g.31657.CDS.2002 or g.31657.CDS.2742) | -
isopentadecanoyl-1-acylglycerol-3-phosphate O-acyltransferase | 1-isopentadecanoyl-sn-glycerol 3-phosphate (13-methyl-tetradecanoyl, iso-C15) + fa3coa,Iso-C15:0 CoA Isopentadecanoyl-CoA → Coenzyme A + proton + 1,2-diisopentadecanoyl-sn-glycerol 3-phosphate (13-methyl-tetradecanoyl, iso-C15) | cytosol | 2.3.1.51 | g.31657.CDS.336 | -
isopentadecanoyl-phosphatidate cytidylyltransferase | CTP + proton + 1,2-diisopentadecanoyl-sn-glycerol 3-phosphate (13-methyl-tetradecanoyl, iso-C15) → CDP-1,2-diisopentadecanoylglycerol (13-methyl-tetradecanoyl, iso-C15) + Diphosphate | cytosol | 2.7.7.41 | g.31657.CDS.2477 | -
isopentadecanoyl-CDPdiacylglycerolsn-glycerol-3-phosphate 3-phosphatidyltransferase | CDP-1,2-diisopentadecanoylglycerol (13-methyl-tetradecanoyl, iso-C15) + Glycerol 3-phosphate → CMP + proton + Phosphatidylglycerophosphate (13-methyltetradecanoyl, iso-C15) | cytosol | 2.7.8.5 | g.31657.CDS.2095 | -
isopentadecanoyl-CDPdiacylglycerol-serine O-phosphatidyltransferase | CDP-1,2-diisopentadecanoylglycerol (13-methyl-tetradecanoyl, iso-C15) + L-serine → CMP + proton + Phosphatidylserine (13-methyl-tetradecanoyl, iso-C15) | cytosol | 2.7.8.8 | g.31657.CDS.3292 | -
isopentadecanoyl-phosphatidylserine decarboxylase | proton + Phosphatidylserine (13-methyl-tetradecanoyl, iso-C15) → Carbon dioxide + Phosphatidylethanolamine (13-methyl-tetradecanoyl, iso-C15) | cytosol | 4.1.1.65 | g.31657.CDS.2959 | -
isohexadecanoyl-glycerol-3-phosphate O-acyltransferase | Glycerol 3-phosphate + proton + fa6coa,Iso-C16:0 CoA Isohexadecanoyl-CoA → 1-isohexadecanoyl-sn-glycerol 3-phosphate (14-methyl-pentadecanoyl, iso-C16) + Coenzyme A | cytosol | 2.3.1.15 | (g.31657.CDS.2002 or g.31657.CDS.2742) and g.31657.CDS.1904 | -
isohexadecanoyl-1-acylglycerol-3-phosphate O-acyltransferase | 1-isohexadecanoyl-sn-glycerol 3-phosphate (14-methyl-pentadecanoyl, iso-C16) + fa6coa,Iso-C16:0 CoA Isohexadecanoyl-CoA → Coenzyme A + proton + 1,2-diisohexadecanoyl-sn-glycerol 3-phosphate (14-methyl-pentadecanoyl, iso-C16) | cytosol | 2.3.1.51 | g.31657.CDS.336 | -
isohexadecanoyl-phosphatidate cytidylyltransferase | CTP + proton + 1,2-diisohexadecanoyl-sn-glycerol 3-phosphate (14-methyl-pentadecanoyl, iso-C16) → CDP-1,2-diisohexadecanoylglycerol (14-methyl-pentadecanoyl, iso-C16) + Diphosphate | cytosol | 2.7.7.41 | g.31657.CDS.2477 | -
isohexadecanoyl-CDPdiacylglycerolsn-glycerol-3-phosphate 3-phosphatidyltransferase | CDP-1,2-diisohexadecanoylglycerol (14-methyl-pentadecanoyl, iso-C16) + Glycerol 3-phosphate → CMP + proton + Phosphatidylglycerophosphate (14-methylpentadecanoyl, iso-C16) | cytosol | 2.7.8.5 | g.31657.CDS.2095 | -
isohexadecanoyl-CDPdiacylglycerol-serine O-phosphatidyltransferase | CDP-1,2-diisohexadecanoylglycerol (14-methyl-pentadecanoyl, iso-C16) + L-serine → CMP + proton + Phosphatidylserine (14-methyl-pentadecanoyl, iso-C16) | cytosol | 2.7.8.8 | g.31657.CDS.3292 | -
isohexadecanoyl-phosphatidylserine decarboxylase | proton + Phosphatidylserine (14-methyl-pentadecanoyl, iso-C16) → Carbon dioxide + Phosphatidylethanolamine (14-methyl-pentadecanoyl, iso-C16) | cytosol | 4.1.1.65 | g.31657.CDS.2959 | -
isoheptadecanoyl-glycerol-3-phosphate O-acyltransferase | Glycerol 3-phosphate + fa11coa, Iso-C17:0 CoA Isoheptadecanoyl-CoA → 1-isoheptadecanoyl-sn-glycerol 3-phosphate (15-methyl-hexadecanoyl, iso-C17) + Coenzyme A | cytosol | 2.3.1.15 | (g.31657.CDS.2002 or g.31657.CDS.2742) and g.31657.CDS.1904 | -
isoheptadecanoyl-1-acylglycerol-3-phosphate O-acyltransferase | 1-isoheptadecanoyl-sn-glycerol 3-phosphate (15-methyl-hexadecanoyl, iso-C17) + fa11coa, Iso-C17:0 CoA Isoheptadecanoyl-CoA → Coenzyme A + 1,2-diisoheptadecanoyl-sn-glycerol 3-phosphate (15-methyl-hexadecanoyl, iso-C17) | cytosol | 2.3.1.51 | g.31657.CDS.336 | -
isoheptadecanoyl-phosphatidate cytidylyltransferase | CTP + proton + 1,2-diisoheptadecanoyl-sn-glycerol 3-phosphate (15-methyl-hexadecanoyl, iso-C17) → CDP-1,2-diisoheptadecanoylglycerol (15-methyl-hexadecanoyl, iso-C17) + Diphosphate | cytosol | 2.7.7.41 | g.31657.CDS.2477 | -
isoheptadecanoyl-CDPdiacylglycerolsn-glycerol-3-phosphate 3-phosphatidyltransferase | CDP-1,2-diisoheptadecanoylglycerol (15-methyl-hexadecanoyl, iso-C17) + Glycerol 3-phosphate → CMP + proton + Phosphatidylglycerophosphate (15-methyl-hexadecanoyl, iso-C17) | cytosol | 2.7.8.5 | g.31657.CDS.2095 | -
isoheptadecanoyl-Phosphatidylglycerophosphate phosphohydrolase | Water + Phosphatidylglycerophosphate (15-methyl-hexadecanoyl, iso-C17) → Phosphatidylglycerol (15-methyl-hexadecanoyl, iso-C17) + hydrogenphosphate | cytosol | 3.1.3.27 | - | -
isoheptadecanoyl-CDPdiacylglycerol-serine O-phosphatidyltransferase | CDP-1,2-diisoheptadecanoylglycerol (15-methyl-hexadecanoyl, iso-C17) + L-serine → CMP + proton + Phosphatidylserine (15-methyl-hexadecanoyl, iso-C17) | cytosol | 2.7.8.8 | g.31657.CDS.3292 | -
isoheptadecanoyl-phosphatidylserine decarboxylase | proton + Phosphatidylserine (15-methyl-hexadecanoyl, iso-C17) → Carbon dioxide + Phosphatidylethanolamine (15-methyl-hexadecanoyl, iso-C17) | cytosol | 4.1.1.65 | g.31657.CDS.2959 | -
isoheptadecanoyl-phosphatidic acid phosphatase | Water + 1,2-diisoheptadecanoyl-sn-glycerol 3-phosphate (15-methyl-hexadecanoyl, iso-C17) → 1,2-Diisoheptadecanoyl-sn-glycerol + hydrogenphosphate | cytosol | 3.1.3.4 | - | -
isoheptadecanoyl-Diacylglycerol kinase | 1,2-Diisoheptadecanoyl-sn-glycerol + ATP → ADP + proton + 1,2-diisoheptadecanoyl-sn-glycerol 3-phosphate (15-methyl-hexadecanoyl, iso-C17) | cytosol | 2.7.1.107 | g.31657.CDS.1449 | -
glycerol-3-phosphate cytidylyltransferase | CTP + Glycerol 3-phosphate + proton → CDPglycerol + Diphosphate | cytosol | 2.7.7.39 | g.31657.CDS.3870 | -
Glycerol-3-Phosphate Dehydrogenase (NAD) | Glycerol 3-phosphate + Nicotinamide adenine dinucleotide ⇌ Dihydroxyacetone phosphate + proton + Nicotinamide adenine dinucleotide - reduced | cytosol | 1.1.1.94 | g.31657.CDS.154 or g.31657.CDS.154 | -
Alkaline Phosphatase | Dihydroxyacetone phosphate + Water → glycerone + hydrogenphosphate | cytosol | 3.1.3.1 | g.31657.CDS.1213 | -
glycerol-3-phosphate dehydrogenase (NADP) | Glycerol 3-phosphate + Nicotinamide adenine dinucleotide phosphate → Dihydroxyacetone phosphate + proton + Nicotinamide adenine dinucleotide phosphate - reduced | cytosol | 1.1.1.94 | g.31657.CDS.154 or g.31657.CDS.154 | -
glycerol-3-phosphate dehydrogenase (ubiquinone-8) | Glycerol 3-phosphate + Ubiquinone-8 → Dihydroxyacetone phosphate + Ubiquinol-8 | cytosol | 1.1.99.5 | g.31657.CDS.608 | -
glycerol-3-phosphate dehydrogenase (menaquinone-8) | Glycerol 3-phosphate + Menaquinone 8 → Dihydroxyacetone phosphate + Menaquinol 8 | cytosol | 1.1.99.5 | g.31657.CDS.608 | -
glycerol-3-phosphate dehydrogenase (demethylmenaquinone-8) | 2-Demethylmenaquinone 8 + Glycerol 3-phosphate → 2-Demethylmenaquinol 8 + Dihydroxyacetone phosphate | cytosol | 1.1.99.5 | g.31657.CDS.608 | -
glycerol 3 phosphate dehydrogenase FAD irreversible | Flavin adenine dinucleotide oxidized + Glycerol 3-phosphate → Dihydroxyacetone phosphate + Flavin adenine dinucleotide reduced | cytosol | - | g.31657.CDS.608 | -
Phosphatidylserine syntase (n-C18:0) | CDP-1,2-dioctadecanoylglycerol + L-serine → CMP + proton + phosphatidylserine (dioctadecanoyl, n-C18:0) | cytosol | 2.7.8.8 | g.31657.CDS.3292 | -
Phosphatidylserine decarboxylase (n-C18:0) | proton + phosphatidylserine (dioctadecanoyl, n-C18:0) → Carbon dioxide + phosphatidylethanolamine (dioctadecanoyl, n-C18:0) | cytosol | 4.1.1.65 | g.31657.CDS.2959 | -
anteisopentadecanoyl-UDP-glucosyltransferase (monoglucosyl) | 1,2-Dianteisopentadecanoyl-sn-glycerol + UDPglucose ⇌ proton + Monoglucosyl-1,2 dianteisopentadecanoylglycerol + UDP | cytosol | - | g.31657.CDS.5053 or g.31657.CDS.618 | -
anteisopentadecanoyl-UDP-glucosyltransferase (diglucosyl) | Monoglucosyl-1,2 dianteisopentadecanoylglycerol + UDPglucose ⇌ Diglucosyl-1,2 dianteisopentadecanoylglycerol + proton + UDP | cytosol | - | g.31657.CDS.618 or g.31657.CDS.5053 | -
apolipoprotein N acyl transferase | Acetyl-CoA + Water + 2,3,4,5-Tetrahydrodipicolinate ⇌ N Acetyl L 2 amino 6 oxopimelate + Coenzyme A | cytosol | 2.3.1.- | 1274524.3.2605.peg | -
6-carboxyhexanoate-CoA ligase | ATP + Coenzyme A + Pimelate → AMP + Pimeloyl-CoA + Diphosphate | cytosol | 6.2.1.14 | - | -
diacylglycerol kinase (n-C12:0) | 1,2-Diacyl-sn-glycerol (didodecanoyl, n-C12:0) + ATP → ADP + proton + 1,2-didodecanoyl-sn-glycerol 3-phosphate | cytosol | 2.7.1.107 | g.31657.CDS.1449 | -
diacylglycerol kinase (n-C14:0) | 1,2-Diacyl-sn-glycerol (ditetradecanoyl, n-C14:0) + ATP → ADP + proton + 1,2-ditetradecanoyl-sn-glycerol 3-phosphate | cytosol | 2.7.1.107 | g.31657.CDS.1449 | -
diacylglycerol kinase (n-C14:1) | 1,2-Diacyl-sn-glycerol (ditetradec-7-enoyl, n-C14:1) + ATP → ADP + proton + 1,2-ditetradec-7-enoyl-sn-glycerol 3-phosphate | cytosol | 2.7.1.107 | g.31657.CDS.1449 | -
diacylglycerol kinase (n-C16:0) | 1,2-Diacyl-sn-glycerol (dihexadecanoyl, n-C16:0) + ATP → ADP + proton + 1,2-dihexadecanoyl-sn-glycerol 3-phosphate | cytosol | 2.7.1.107 | g.31657.CDS.1449 | -
diacylglycerol kinase (n-C16:1) | 1,2-Diacyl-sn-glycerol (dihexadec-9-enoyl, n-C16:1) + ATP → ADP + proton + 1,2-dihexadec-9-enoyl-sn-glycerol 3-phosphate | cytosol | 2.7.1.107 | g.31657.CDS.1449 | -
diacylglycerol kinase (n-C18:0) | 1,2-Diacyl-sn-glycerol (dioctadecanoyl, n-C18:0) + ATP → ADP + proton + 1,2-dioctadecanoyl-sn-glycerol 3-phosphate | cytosol | 2.7.1.107 | g.31657.CDS.1449 | -
diacylglycerol kinase (n-C18:1) | 1,2-Diacyl-sn-glycerol (dioctadec-11-enoyl, n-C18:1) + ATP → ADP + proton + 1,2-dioctadec-11-enoyl-sn-glycerol 3-phosphate | cytosol | 2.7.1.107 | g.31657.CDS.1449 | -
Glycerophosphodiester Phosphodiesterase (Glycerophosphocholine) | sn-Glycero-3-phosphocholine + Water → Choline + Glycerol 3-phosphate + proton | cytosol | 3.1.4.2, 3.1.4.46 | (g.31657.CDS.132 or g.31657.CDS.2902 or g.31657.CDS.3031 or g.31657.CDS.921) or (g.31657.CDS.4356 or g.31657.CDS.4536) | -
anteisopentadecanoyl-Diacylglycerol kinase | 1,2-Dianteisopentadecanoyl-sn-glycerol + ATP → ADP + proton + 1,2-dianteisopentadecanoyl-sn-glycerol 3-phosphate (12-methyl-tetradecanoyl, anteiso-C15) | cytosol | 2.7.1.107 | g.31657.CDS.1449 | -
isohexadecanoyl-Diacylglycerol kinase | 1,2-Diisohexadecanoyl-sn-glycerol + ATP → ADP + proton + 1,2-diisohexadecanoyl-sn-glycerol 3-phosphate (14-methyl-pentadecanoyl, iso-C16) | cytosol | 2.7.1.107 | g.31657.CDS.1449 | -
isopentadecanoyl-Diacylglycerol kinase | 1,2-Diisopentadecanoyl-sn-glycerol + ATP → ADP + proton + 1,2-diisopentadecanoyl-sn-glycerol 3-phosphate (13-methyl-tetradecanoyl, iso-C15) | cytosol | 2.7.1.107 | g.31657.CDS.1449 | -
isotetradecanoyl-Diacylglycerol kinase | 1,2-Diisotetradecanoyl-sn-glycerol + ATP → ADP + proton + 1,2-diisotetradecanoyl-sn-glycerol 3-phosphate (12-methyl-tridecanoyl, iso-C14) | cytosol | 2.7.1.107 | g.31657.CDS.1449 | -
Lysophospholipase L1 (2-acylglycerophosphoethanolamine, n-C12:0) | 1-Acyl-sn-glycero-3-phosphoethanolamine (n-C12:0) + Water → laurate + sn-Glycero-3-phosphoethanolamine + proton | cytosol | 3.1.1.5 | g.31657.CDS.713 | -
Glycerophosphodiester phosphodiesterase (Glycerophosphoethanolamine) | sn-Glycero-3-phosphoethanolamine + Water → Ethanolamine + Glycerol 3-phosphate + proton | cytosol | 3.1.4.46 | (g.31657.CDS.2902 or g.31657.CDS.3031 or g.31657.CDS.132 or g.31657.CDS.921) or (g.31657.CDS.4356 or g.31657.CDS.4536) | -
Lysophospholipase L1 (2-acylglycerophosphoethanolamine, n-C14:0) | 1-Acyl-sn-glycero-3-phosphoethanolamine (n-C14:0) + Water → sn-Glycero-3-phosphoethanolamine + proton + tetradecanoate (n-C14:0) | cytosol | 3.1.1.5 | g.31657.CDS.713 | -
Lysophospholipase L1 (2-acylglycerophosphoethanolamine, n-C14:1) | 1-Acyl-sn-glycero-3-phosphoethanolamine (n-C14:1) + Water → sn-Glycero-3-phosphoethanolamine + proton + tetradecenoate (n-C14:1) | cytosol | 3.1.1.5 | g.31657.CDS.713 | -
Lysophospholipase L1 (2-acylglycerophosphoethanolamine, n-C16:0) | 1-Acyl-sn-glycero-3-phosphoethanolamine (n-C16:0) + Water → sn-Glycero-3-phosphoethanolamine + proton + Hexadecanoate (n-C16:0) | cytosol | 3.1.1.5 | g.31657.CDS.713 | -
Lysophospholipase L1 (2-acylglycerophosphoethanolamine, n-C16:1) | 1-Acyl-sn-glycero-3-phosphoethanolamine (n-C16:1) + Water → sn-Glycero-3-phosphoethanolamine + proton + Hexadecenoate (n-C16:1) | cytosol | 3.1.1.5 | g.31657.CDS.713 | -
Lysophospholipase L1 (2-acylglycerophosphoethanolamine, n-C18:0) | 1-Acyl-sn-glycero-3-phosphoethanolamine (n-C18:0) + Water → sn-Glycero-3-phosphoethanolamine + proton + octadecanoate (n-C18:0) | cytosol | 3.1.1.5 | g.31657.CDS.713 | -
Lysophospholipase L1 (2-acylglycerophosphoethanolamine, n-C18:1) | 1-Acyl-sn-glycero-3-phosphoethanolamine (n-C18:1) + Water → sn-Glycero-3-phosphoethanolamine + proton + octadecenoate (n-C18:1) | cytosol | 3.1.1.5 | g.31657.CDS.713 | -
Lysophospholipase L1 (2-acylglycerophosphoglycerol, n-C12:0) | 1-Acyl-sn-glycero-3-phosphoglycerol (n-C12:0) + Water → laurate + Glycerophosphoglycerol + proton | cytosol | 3.1.1.5 | g.31657.CDS.713 | -
Glycerophosphodiester phosphodiesterase (Glycerophosphoglycerol) | Glycerophosphoglycerol + Water → Glycerol 3-phosphate + Glycerol + proton | cytosol | 3.1.4.46 | (g.31657.CDS.132 or g.31657.CDS.3031 or g.31657.CDS.2902 or g.31657.CDS.921) or (g.31657.CDS.4356 or g.31657.CDS.4536) | -
Lysophospholipase L1 (2-acylglycerophosphoglycerol, n-C14:0) | 1-Acyl-sn-glycero-3-phosphoglycerol (n-C14:0) + Water → Glycerophosphoglycerol + proton + tetradecanoate (n-C14:0) | cytosol | 3.1.1.5 | g.31657.CDS.713 | -
Lysophospholipase L1 (2-acylglycerophosphoglycerol, n-C14:1) | 1-Acyl-sn-glycero-3-phosphoglycerol (n-C14:1) + Water → Glycerophosphoglycerol + proton + tetradecenoate (n-C14:1) | cytosol | 3.1.1.5 | g.31657.CDS.713 | -
Lysophospholipase L1 (2-acylglycerophosphoglycerol, n-C16:0) | 1-Acyl-sn-glycero-3-phosphoglycerol (n-C16:0) + Water → Glycerophosphoglycerol + proton + Hexadecanoate (n-C16:0) | cytosol | 3.1.1.5 | g.31657.CDS.713 | -
Lysophospholipase L1 (2-acylglycerophosphoglycerol, n-C16:1) | 1-Acyl-sn-glycero-3-phosphoglycerol (n-C16:1) + Water → Glycerophosphoglycerol + proton + Hexadecenoate (n-C16:1) | cytosol | 3.1.1.5 | g.31657.CDS.713 | -
Lysophospholipase L1 (2-acylglycerophosphoglycerol, n-C18:0) | 1-Acyl-sn-glycero-3-phosphoglycerol (n-C18:0) + Water → Glycerophosphoglycerol + proton + octadecanoate (n-C18:0) | cytosol | 3.1.1.5 | g.31657.CDS.713 | -
Lysophospholipase L1 (2-acylglycerophosphoglycerol, n-C18:1) | 1-Acyl-sn-glycero-3-phosphoglycerol (n-C18:1) + Water → Glycerophosphoglycerol + proton + octadecenoate (n-C18:1) | cytosol | 3.1.1.5 | g.31657.CDS.713 | -
Lysophospholipase L2 (2-acylglycerophosphotidate, n-C12:0) | 2-dodecanoyl-sn-glycerol 3-phosphate + Water → laurate + Glycerol 3-phosphate + 2 proton | cytosol | 3.1.1.5 | g.31657.CDS.713 | -
Lysophospholipase L2 (2-acylglycerophosphotidate, n-C14:0) | 2-tetradecanoyl-sn-glycerol 3-phosphate + Water → Glycerol 3-phosphate + 2 proton + tetradecanoate (n-C14:0) | cytosol | 3.1.1.5 | g.31657.CDS.713 | -
Lysophospholipase L2 (2-acylglycerophosphotidate, n-C14:1) | 2-tetradec-7-enoyl-sn-glycerol 3-phosphate + Water → Glycerol 3-phosphate + 2 proton + tetradecenoate (n-C14:1) | cytosol | 3.1.1.5 | g.31657.CDS.713 | -
Lysophospholipase L2 (2-acylglycerophosphotidate, n-C16:0) | 2-hexadecanoyl-sn-glycerol 3-phosphate + Water → Glycerol 3-phosphate + 2 proton + Hexadecanoate (n-C16:0) | cytosol | 3.1.1.5 | g.31657.CDS.713 | -
Lysophospholipase L2 (2-acylglycerophosphotidate, n-C16:1) | 2-hexadec-9-enoyl-sn-glycerol 3-phosphate + Water → Glycerol 3-phosphate + 2 proton + Hexadecenoate (n-C16:1) | cytosol | 3.1.1.5 | g.31657.CDS.713 | -
Lysophospholipase L2 (2-acylglycerophosphotidate, n-C18:0) | 2-octadecanoyl-sn-glycerol 3-phosphate + Water → Glycerol 3-phosphate + 2 proton + octadecanoate (n-C18:0) | cytosol | 3.1.1.5 | g.31657.CDS.713 | -
Lysophospholipase L2 (2-acylglycerophosphotidate, n-C18:1) | 2-octadec-11-enoyl-sn-glycerol 3-phosphate + Water → Glycerol 3-phosphate + 2 proton + octadecenoate (n-C18:1) | cytosol | 3.1.1.5 | g.31657.CDS.713 | -
Lysophospholipase L2 (2-acylglycerophosphoethanolamine, n-C12:0) | 2-Acyl-sn-glycero-3-phosphoethanolamine (n-C12:0) + Water → laurate + sn-Glycero-3-phosphoethanolamine + proton | cytosol | 3.1.1.5 | g.31657.CDS.713 | -
Lysophospholipase L2 (2-acylglycerophosphoethanolamine, n-C14:0) | 2-Acyl-sn-glycero-3-phosphoethanolamine (n-C14:0) + Water → sn-Glycero-3-phosphoethanolamine + proton + tetradecanoate (n-C14:0) | cytosol | 3.1.1.5 | g.31657.CDS.713 | -
Lysophospholipase L2 (2-acylglycerophosphoethanolamine, n-C14:1) | 2-Acyl-sn-glycero-3-phosphoethanolamine (n-C14:1) + Water → sn-Glycero-3-phosphoethanolamine + proton + tetradecenoate (n-C14:1) | cytosol | 3.1.1.5 | g.31657.CDS.713 | -
Lysophospholipase L2 (2-acylglycerophosphoethanolamine, n-C16:0) | 2-Acyl-sn-glycero-3-phosphoethanolamine (n-C16:0) + Water → sn-Glycero-3-phosphoethanolamine + proton + Hexadecanoate (n-C16:0) | cytosol | 3.1.1.5 | g.31657.CDS.713 | -
Lysophospholipase L2 (2-acylglycerophosphoethanolamine, n-C16:1) | 2-Acyl-sn-glycero-3-phosphoethanolamine (n-C16:1) + Water → sn-Glycero-3-phosphoethanolamine + proton + Hexadecenoate (n-C16:1) | cytosol | 3.1.1.5 | g.31657.CDS.713 | -
Lysophospholipase L2 (2-acylglycerophosphoethanolamine, n-C18:0) | 2-Acyl-sn-glycero-3-phosphoethanolamine (n-C18:0) + Water → sn-Glycero-3-phosphoethanolamine + proton + octadecanoate (n-C18:0) | cytosol | 3.1.1.5 | g.31657.CDS.713 | -
Lysophospholipase L2 (2-acylglycerophosphoethanolamine, n-C18:1) | 2-Acyl-sn-glycero-3-phosphoethanolamine (n-C18:1) + Water → sn-Glycero-3-phosphoethanolamine + proton + octadecenoate (n-C18:1) | cytosol | 3.1.1.5 | g.31657.CDS.713 | -
Lysophospholipase L2 (2-acylglycerophosphoglycerol, n-C12:0) | 2-Acyl-sn-glycero-3-phosphoglycerol (n-C12:0) + Water → laurate + Glycerophosphoglycerol + proton | cytosol | 3.1.1.5 | g.31657.CDS.713 | -
Lysophospholipase L2 (2-acylglycerophosphoglycerol, n-C14:0) | 2-Acyl-sn-glycero-3-phosphoglycerol (n-C14:0) + Water → Glycerophosphoglycerol + proton + tetradecanoate (n-C14:0) | cytosol | 3.1.1.5 | g.31657.CDS.713 | -
Lysophospholipase L2 (2-acylglycerophosphoglycerol, n-C14:1) | 2-Acyl-sn-glycero-3-phosphoglycerol (n-C14:1) + Water → Glycerophosphoglycerol + proton + tetradecenoate (n-C14:1) | cytosol | 3.1.1.5 | g.31657.CDS.713 | -
Lysophospholipase L2 (2-acylglycerophosphoglycerol, n-C16:0) | 2-Acyl-sn-glycero-3-phosphoglycerol (n-C16:0) + Water → Glycerophosphoglycerol + proton + Hexadecanoate (n-C16:0) | cytosol | 3.1.1.5 | g.31657.CDS.713 | -
Lysophospholipase L2 (2-acylglycerophosphoglycerol, n-C16:1) | 2-Acyl-sn-glycero-3-phosphoglycerol (n-C16:1) + Water → Glycerophosphoglycerol + proton + Hexadecenoate (n-C16:1) | cytosol | 3.1.1.5 | g.31657.CDS.713 | -
Lysophospholipase L2 (2-acylglycerophosphoglycerol, n-C18:0) | 2-Acyl-sn-glycero-3-phosphoglycerol (n-C18:0) + Water → Glycerophosphoglycerol + proton + octadecanoate (n-C18:0) | cytosol | 3.1.1.5 | g.31657.CDS.713 | -
Lysophospholipase L2 (2-acylglycerophosphoglycerol, n-C18:1) | 2-Acyl-sn-glycero-3-phosphoglycerol (n-C18:1) + Water → Glycerophosphoglycerol + proton + octadecenoate (n-C18:1) | cytosol | 3.1.1.5 | g.31657.CDS.713 | -
Phosphoethanolamine Cytidyltransferase | CTP + O-phosphonatoethanaminium(1-) + proton → CDP-ethanolamine(1-) + Diphosphate | cytosol | 2.7.7.14 | g.31657.CDS.1567 | -